One subsystem of AGORA2 Anaerofustis stercorihominis DSM 17244, a genome-scale metabolic model of Anaerofustis stercorihominis DSM 17244, version 2.01: 44 reactions and 19 genes.

1. CDP-glycerol polyglycerophosphate glycerophosphotransferase
   N-Acetyl-beta-D-mannosaminyl-1,4-N-acetyl-D- glucosaminyldiphosphoundecaprenol + 45 CDPglycerol <-> 45 CMP + 45 H+ + Prenol-45n teichoic acid  (cytosol)
   Genes: 6666666.58838.peg.1078

2. D-alanine-polyphosphoribitol ligase
   45 D-alanine + 45 ATP + Prenol-45n teichoic acid -> 45 AMP + 45 H2O + 45 Diphosphate + Prenol-45n teichoic acid-alanine substituted  (cytosol)

3. Teichoic acid D-alanine substituted export
   Peptidoglycan polymer (n-1 subunits) + Prenol-45n teichoic acid-alanine substituted <-> glycerol teichoic acid (n=45), linked, D-ala substituted + Undecaprenyl phosphate  (cytosol)
   Genes: 6666666.58838.peg.213 and 6666666.58838.peg.214

4. UDP-N-acetylglucosamine:undecaprenylphosphate N-acetylglucosamine -1-phosphate transferase, EC 2.7.8.33
   UDP-N-acetyl-alpha-D-glucosamine(2-) + Undecaprenyl phosphate -> UMP + Undecaprenyl diphospho N-acetyl-glucosamine  (cytosol)

5. Minor teichoic acid synthesis (n=30)
   H2O + 30 UDP-N-acetyl-D-galactosamine(2-) + 30 UDPglucose <-> minor teichoic acid (acetylgalactosamine glucose phosphate, n=30) + 30 UDP + 30 UMP  (cytosol)

6. phospho-N-acetylmuramoyl-pentapeptide-transferase (gamma-glutamate), EC 2.7.8.13
   UDP-N-acetylmuramoyl-L-alanyl-gamma-D-glutamyl-L-lysyl-D-alanyl-D-alanine + Undecaprenyl phosphate -> Undecaprenyl-diphospho-N-acetylmuramoyl-L-alanyl-gamma-D-glutamyl-L-lysyl-D-alanyl-D-alanine + UMP  (cytosol)
   Genes: 6666666.58838.peg.964

7. UDP-N-acetylglucosamine-N-acetylmuramyl-(pentapeptide)pyrophosphoryl-undecaprenol N-acetylglucosamine transferase, EC 2.4.1.227
   Undecaprenyl-diphospho-N-acetylmuramoyl-L-alanyl-gamma-D-glutamyl-L-lysyl-D-alanyl-D-alanine + UDP-N-acetyl-alpha-D-glucosamine(2-) -> H+ + Undecaprenyl-diphospho-N-acetylmuramoyl-(N-acetylglucosamine)-L-alanyl-gamma-D-glutamyl-L-lysyl-D-alanyl-D-alanine + UDP  (cytosol)
   Genes: 6666666.58838.peg.960

8. glutamine synthetase (uaaGgla), EC 6.3.1.2
   ATP + Ammonium + Undecaprenyl-diphospho-N-acetylmuramoyl-(N-acetylglucosamine)-L-alanyl-gamma-D-glutamyl-L-lysyl-D-alanyl-D-alanine -> ADP + H+ + phosphate + Undecaprenyl-diphospho-N-acetylmuramoyl-(N-acetylglucosamine)-L-alanyl-D-isoglutaminyl-L-lysyl-D-alanyl-D-alanine  (cytosol)
   Genes: 6666666.58838.peg.1742

9. phospho-N-acetylmuramoyl-pentapeptide-transferase (meso-2,6-diaminopimelate), EC 2.7.8.13
   Undecaprenyl phosphate + UDP-N-acetylmuramoyl-L-alanyl-D-glutamyl-meso-2,6-diaminopimeloyl-D-alanyl-D-alanine -> Undecaprenyl-diphospho-N-acetylmuramoyl-L-alanyl-D-glutamyl-meso-2,6-diaminopimeloyl-D-alanyl-D-alanine + UMP  (cytosol)
   Genes: 6666666.58838.peg.964

10. UDP-N-acetylglucosamine-N-acetylmuramyl-(pentapeptide)pyrophosphoryl-undecaprenol N-acetylglucosamine transferase, EC 2.4.1.227
   UDP-N-acetyl-alpha-D-glucosamine(2-) + Undecaprenyl-diphospho-N-acetylmuramoyl-L-alanyl-D-glutamyl-meso-2,6-diaminopimeloyl-D-alanyl-D-alanine -> H+ + Undecaprenyl-diphospho-N-acetylmuramoyl-(N-acetylglucosamine)-L-ala-D-glu-meso-2,6-diaminopimeloyl-D-ala-D-ala + UDP  (cytosol)
   Genes: 6666666.58838.peg.960

11. glutamine synthetase (uaagmda), EC 6.3.1.2
   ATP + Ammonium + Undecaprenyl-diphospho-N-acetylmuramoyl-(N-acetylglucosamine)-L-ala-D-glu-meso-2,6-diaminopimeloyl-D-ala-D-ala -> ADP + H+ + phosphate + Undecaprenyl-diphospho-N-acetylmuramoyl-(N-acetylglucosamine)-L-alanyl-D-glutaminyl-meso-2,6-diaminopimeloyl-D-alanyl-D-alanine  (cytosol)
   Genes: 6666666.58838.peg.1742

12. Peptidoglycan subunit synthesis
   Peptidoglycan polymer (n-1 subunits) + H+ + Undecaprenyl-diphospho-N-acetylmuramoyl-(N-acetylglucosamine)-L-ala-D-glu-meso-2,6-diaminopimeloyl-D-ala-D-ala -> Peptidoglycan polymer (n subunits) + CO2 + Undecaprenyl diphosphate  (cytosol)
   Genes: 6666666.58838.peg.419 or 6666666.58838.peg.1562

13. undecaprenyl-diphosphatase, EC 3.6.1.27
   H2O + Undecaprenyl diphosphate -> H+ + phosphate + Undecaprenyl phosphate  (cytosol)
   Genes: 6666666.58838.peg.261

14. Teichoic acid glucose substituted export
   Peptidoglycan polymer (n-1 subunits) + Prenol-45n teichoic acid-glucose substituted <-> glycerol teichoic acid (n=45), linked, glucose substituted + Undecaprenyl phosphate  (cytosol)
   Genes: 6666666.58838.peg.213 and 6666666.58838.peg.214

15. Teichoic acid unsubstituted export
   Peptidoglycan polymer (n-1 subunits) + Prenol-45n teichoic acid <-> glycerol teichoic acid (n=45), linked, unsubstituted + Undecaprenyl phosphate  (cytosol)
   Genes: 6666666.58838.peg.213 and 6666666.58838.peg.214

16. Polyglycerol-phosphate alpha-glucosyltransferase
   Prenol-45n teichoic acid + 45 UDPglucose <-> 45 H+ + Prenol-45n teichoic acid-glucose substituted + 45 UDP  (cytosol)

17. glucosamine-1-phosphate N-acetyltransferase, EC 2.3.1.157
   Acetyl-CoA + D-Glucosamine 1-phosphate -> N-Acetyl-D-glucosamine 1-phosphate + CoA + H+  (cytosol)
   Genes: 445971.6.2075_5_4.peg

18. glutamine synthetase (uaaAgld), EC 6.3.1.2
   ATP + Ammonium + Undecaprenyl-diphospho-N-acetylmuramoyl-(N-acetylglucosamine)-L-alanyl-D-glutamyl-L-lysyl-D-alanyl-D-alanine -> ADP + H+ + phosphate + Undecaprenyl-diphospho-N-acetylmuramoyl-(N-acetylglucosamine)-L-alanyl-D-glutaminyl-L-lysyl-D-alanyl-D-alanine  (cytosol)
   Genes: 6666666.58838.peg.1742

19. Hexadecanoyl(palmitoyl)-glycerol-3-phosphate O-acyltransferase
   Glycerol 3-phosphate + fa6coa,Iso-C16:0 CoA Isohexadecanoyl-CoA <-> 1-hexadecanoyl-sn-glycerol 3-phosphate + CoA  (cytosol)
   Genes: 6666666.58838.peg.804 and 6666666.58838.peg.1655

20. isoheptadecanoyl-UDP-glucosyltransferase (monoglucosyl)
   1,2-Diisoheptadecanoyl-sn-glycerol + UDPglucose <-> H+ + Monoglucosyl-1,2 diisoheptadecanoylglycerol + UDP  (cytosol)

21. isoheptadecanoyl-UDP-glucosyltransferase (diglucosyl)
   Monoglucosyl-1,2 diisoheptadecanoylglycerol + UDPglucose <-> Diglucosyl-1,2 diisoheptadecanoylglycerol + H+ + UDP  (cytosol)

22. isoheptadecanoyl-lipoteichoic acid synthesis (n=24), linked, unsubstituted, EC 2.7.8.12
   24 CDPglycerol + Diglucosyl-1,2 diisoheptadecanoylglycerol <-> 24 CMP + 24 H+ + Isoheptadecanoyllipoteichoic acid (n=24), linked, unsubstituted  (cytosol)

23. Isoheptadecanoyl-lipoteichoic acid synthesis n=24 linked glucose substituted
   Isoheptadecanoyllipoteichoic acid (n=24), linked, unsubstituted + 24 UDPglucose <-> 24 H+ + Isoheptadecanoyllipoteichoic acid (n=24), linked, glucose substituted + 24 UDP  (cytosol)

24. Isoheptadecanoyl-lipoteichoic acid synthesis n=24 unlinked D-alanine substituted
   24 D-alanine + 24 ATP + Isoheptadecanoyllipoteichoic acid (n=24), linked, unsubstituted -> 24 AMP + 24 H2O + Isoheptadecanoyllipoteichoic acid (n=24), linked, D-alanine substituted + 24 Diphosphate  (cytosol)

25. isoheptadecanoyl-lipoteichoic acid synthesis (n=24), linked, N-acetylglucosamine substituted, EC 2.7.8.-
   Isoheptadecanoyllipoteichoic acid (n=24), linked, unsubstituted + 24 UDP-N-acetyl-alpha-D-glucosamine(2-) <-> 24 H+ + Isoheptadecanoyllipoteichoic acid (n=24), linked, N-acetyl-D-glucosamine + 24 UDP  (cytosol)

26. phosphoglucosamine mutase, EC 5.4.2.10
   D-Glucosamine 1-phosphate <-> D-Glucosamine 6-phosphate  (cytosol)
   Genes: 445971.6.1446_3.peg

27. Stearoyl-glycerol-3-phosphate O-acyltransferase
   Glycerol 3-phosphate + Stearoyl-CoA (n-C18:0CoA) -> 1-octadecanoyl-sn-glycerol 3-phosphate + CoA  (cytosol)
   Genes: 6666666.58838.peg.804 and 6666666.58838.peg.1655

28. Stearoyl-UDP-glucosyltransferase monoglucosyl
   1,2-Diacyl-sn-glycerol (dioctadecanoyl, n-C18:0) + UDPglucose -> H+ + Monoglucosyl-1,2 distearoylglycerol + UDP  (cytosol)

29. Stearoyl-UDP-glucosyltransferase diglucosyl
   Monoglucosyl-1,2 distearoylglycerol + UDPglucose -> Diglucosyl-1,2 distearoylglycerol + H+ + UDP  (cytosol)

30. stearoyl-lipoteichoic acid synthesis (n=24), linked, unsubstituted, EC 2.7.8.12
   24 CDPglycerol + Diglucosyl-1,2 distearoylglycerol <-> 24 CMP + 24 H+ + Stearoyllipoteichoic acid (n=24), linked, unsubstituted  (cytosol)

31. Stearoyl-lipoteichoic acsd synthesis n=24 linked glucose substituted
   Stearoyllipoteichoic acid (n=24), linked, unsubstituted + 24 UDPglucose <-> 24 H+ + Stearoyllipoteichoic acid (n=24), linked, glucose substituted + 24 UDP  (cytosol)

32. Stearoyl-lipoteichoic acid synthesis n=24 unlinked D-alanine substituted
   24 D-alanine + 24 ATP + Stearoyllipoteichoic acid (n=24), linked, unsubstituted -> 24 AMP + 24 H2O + 24 Diphosphate + Stearoyllipoteichoic acid (n=24), linked, D-alanine substituted  (cytosol)

33. stearoyl-lipoteichoic acid synthesis (n=24), linked, N-acetylglucosamine substituted, EC 2.7.8.-
   Stearoyllipoteichoic acid (n=24), linked, unsubstituted + 24 UDP-N-acetyl-alpha-D-glucosamine(2-) <-> 24 H+ + Stearoyllipoteichoic acid (n=24), linked, N-acetyl-D-glucosamine + 24 UDP  (cytosol)

34. Tetradecanoyl-CoA(myristoyl)-glycerol-3-phosphate O-acyltransferase
   Glycerol 3-phosphate + Tetradecanoyl-CoA (n-C14:0CoA) <-> 1-tetradecanoyl-sn-glycerol 3-phosphate + CoA  (cytosol)
   Genes: 6666666.58838.peg.804 and 6666666.58838.peg.1655

35. anteisoheptadecanoyl-lipoteichoic acid synthesis (n=24), linked, unsubstituted, EC 2.7.8.12
   24 CDPglycerol + Diglucosyl-1,2 dianteisoheptadecanoylglycerol <-> Anteisoheptadecanoyllipoteichoic acid (n=24), linked, unsubstituted + 24 CMP + 24 H+  (cytosol)

36. Anteisoheptadecanoyl-lipoteichoic acid synthesis n=24 linked glucose substituted
   Anteisoheptadecanoyllipoteichoic acid (n=24), linked, unsubstituted + 24 UDPglucose <-> Anteisoheptadecanoyllipoteichoic acid (n=24), linked, glucose substituted + 24 H+ + 24 UDP  (cytosol)

37. Anteisoheptadecanoyl-lipoteichoic acid synthesis n=24 unlinked D-alanine substituted
   Anteisoheptadecanoyllipoteichoic acid (n=24), linked, unsubstituted + 24 D-alanine + 24 ATP -> Anteisoheptadecanoyllipoteichoic acid (n=24), linked, D-alanine substituted + 24 AMP + 24 H2O + 24 Diphosphate  (cytosol)

38. anteisoheptadecanoyl-lipoteichoic acid synthesis (n=24), linked, N-acetylglucosamine substituted, EC 2.7.8.-
   Anteisoheptadecanoyllipoteichoic acid (n=24), linked, unsubstituted + 24 UDP-N-acetyl-alpha-D-glucosamine(2-) <-> Anteisoheptadecanoyllipoteichoic acid (n=24), linked, N-acetyl-D-glucosamine + 24 H+ + 24 UDP  (cytosol)

39. UDP-N-acetylenolpyruvoylglucosamine reductase, EC 1.1.1.158
   H+ + NADPH + UDP-N-acetyl-3-O-(1-carboxyvinyl)-D-glucosamine -> NADP+ + UDP-N-acetylmuramate  (cytosol)
   Genes: 6666666.58838.peg.1517

40. UDP-N-acetylmuramoyl-L-alanine synthetase, EC 6.3.2.8
   L-alanine + ATP + UDP-N-acetylmuramate -> ADP + H+ + phosphate + UDP-N-acetylmuramoyl-L-alanine  (cytosol)
   Genes: 6666666.58838.peg.1774

41. UDP-N-acetylmuramoyl-L-alanyl-D-glutamate synthetase, EC 6.3.2.9
   ATP + D-Glutamate + UDP-N-acetylmuramoyl-L-alanine -> ADP + H+ + phosphate + UDP-N-acetylmuramoyl-L-alanyl-D-glutamate  (cytosol)
   Genes: 6666666.58838.peg.963

42. UDP-N-acetylmuramoyl-L-alanyl-D-glutamyl-meso-2,6-diaminopimelate synthetase, EC 6.3.2.13
   meso-2,6-Diaminoheptanedioate + ATP + UDP-N-acetylmuramoyl-L-alanyl-D-glutamate -> ADP + H+ + phosphate + UDP-N-acetylmuramoyl-L-alanyl-D-gamma-glutamyl-meso-2,6-diaminopimelate  (cytosol)
   Genes: 6666666.58838.peg.1041 or 6666666.58838.peg.741

43. UDP-N-acetylmuramoyl-L-alanyl-D-glutamyl-meso-2,6-diaminopimeloyl-D-alanyl-D-alanine synthetase, EC 6.3.2.15
   D-Alanyl-D-alanine + ATP + UDP-N-acetylmuramoyl-L-alanyl-D-gamma-glutamyl-meso-2,6-diaminopimelate -> ADP + H+ + phosphate + UDP-N-acetylmuramoyl-L-alanyl-D-glutamyl-meso-2,6-diaminopimeloyl-D-alanyl-D-alanine  (cytosol)
   Genes: 6666666.58838.peg.965

44. Undecaprenyl diphosphate synthase, EC 2.5.1.31
   Farnesyl diphosphate + 8 Isopentenyl diphosphate -> 8 Diphosphate + Undecaprenyl diphosphate  (cytosol)

Subsystem: Cell wall biosynthesis